L-threonine biosynthesis in Thermoflavifilum aggregans

Class: Amino-acid biosynthesis. Proteins placed by automatic annotation (unreviewed entries).

Sub-pathway: L-threonine from L-aspartate
Step 1 of 5: aspartate kinase (EC 2.7.2.4). Genes: BXY57_1574 (A0A2M9CVQ4), BXY57_1690 (A0A2M9CWA6)
  L-aspartate + ATP = 4-phospho-L-aspartate + ADP [RHEA:23776]
Step 1 of 5: aspartate kinase (EC 2.7.2.4); homoserine dehydrogenase (EC 1.1.1.3). Genes: BXY57_1396 (A0A2M9CV79)
  L-aspartate + ATP = 4-phospho-L-aspartate + ADP [RHEA:23776]
  L-homoserine + NAD(+) = L-aspartate 4-semialdehyde + NADH + H(+) [RHEA:15757]
  L-homoserine + NADP(+) = L-aspartate 4-semialdehyde + NADPH + H(+) [RHEA:15761]
Step 2 of 5: aspartate-semialdehyde dehydrogenase (EC 1.2.1.11). Genes: asd (BXY57_0204, A0A2M9CRW5)
  L-aspartate 4-semialdehyde + phosphate + NADP(+) = 4-phospho-L-aspartate + NADPH + H(+) [RHEA:24284]
Step 4 of 5: homoserine kinase (EC 2.7.1.39). Genes: thrB (BXY57_1395, A0A2M9CVB4)
  L-homoserine + ATP = O-phospho-L-homoserine + ADP + H(+) [RHEA:13985]
Step 5 of 5: threonine synthase (EC 4.2.3.1). Genes: BXY57_1394 (A0A2M9CV65)
  O-phospho-L-homoserine + H2O = L-threonine + phosphate [RHEA:10840]
